Peroxisome - Saccharopolyspora sp. ASAGF58
KEGG pathway sacg04146
Organism: Saccharopolyspora sp. ASAGF58 (Prokaryotes > Bacteria > Actinomycetota > Saccharopolyspora)
Projected from a reference pathway through KEGG orthologs, so not all of it need apply to this organism.
Class: Cellular Processes > Transport and catabolism

Peroxisomes are essential organelles that play a key role in redox signalling and lipid homeostasis. They contribute to many crucial metabolic processes such as fatty acid oxidation, biosynthesis of ether lipids and free radical detoxification. The biogenesis of peroxisomes starts with the early peroxins PEX3, PEX16 and PEX19 and proceeds via several steps. The import of membrane proteins into peroxisomes needs PEX19 for recognition, targeting and insertion via docking at PEX3. Matrix proteins in the cytosol are recognized by peroxisomal targeting signals (PTS) and transported to the docking complex at the peroxisomal membrane. Peroxisomes' deficiencies lead to severe and often fatal inherited peroxisomal disorders (PD). PDs are usually classified in two groups. The first group is disorders of peroxisome biogenesis which include Zellweger syndrome, and the second group is single peroxisomal enzyme deficiencies.

## Genes
- FDZ84_06695: CoA transferase [K01796; EC 5.1.99.4]
- FDZ84_11060: hypothetical protein [K00232; EC 1.3.3.6]
- FDZ84_17645: long-chain fatty acid--CoA ligase [K01897; EC 6.2.1.3]
- FDZ84_20875: long-chain fatty acid--CoA ligase [K01897; EC 6.2.1.3]
- FDZ84_23510: acyl-CoA synthetase [K01897; EC 6.2.1.3]
- FDZ84_24145: long-chain fatty acid--CoA ligase [K01897; EC 6.2.1.3]
- FDZ84_24945: acyl--CoA ligase [K01897; EC 6.2.1.3]
- FDZ84_29945: long-chain fatty acid--CoA ligase [K01897; EC 6.2.1.3]
- FDZ84_34665: long-chain fatty acid--CoA ligase [K01897; EC 6.2.1.3]
- nudC (FDZ84_17155): NAD(+) diphosphatase [K03426; EC 3.6.1.22]
- FDZ84_27425: alanine--glyoxylate aminotransferase family protein [K00830; EC 2.6.1.44, 2.6.1.45, 2.6.1.51]
- FDZ84_16685: FAD-binding oxidoreductase [K00273; EC 1.4.3.3]
- FDZ84_08075: NADP-dependent isocitrate dehydrogenase [K00031; EC 1.1.1.42]
- FDZ84_07380: hydroxymethylglutaryl-CoA lyase [K01640; EC 4.1.3.4]
- FDZ84_10450: hydroxymethylglutaryl-CoA lyase [K01640; EC 4.1.3.4]
- FDZ84_17495: catalase [K03781; EC 1.11.1.6]
- FDZ84_10205: superoxide dismutase family protein [K04565; EC 1.15.1.1]
- FDZ84_14825: superoxide dismutase [K04564; EC 1.15.1.1]
